Organism: Canis lupus familiaris

Ligands in cell-cell communication lists:
APP (Amyloid-beta precursor protein (Fragment)): listed by ConnectomeDB2025; inferred from the human pair; PMID 19126676

Receptor: APLP2